One subsystem of EMBL GEMs Treponema berlinense ATCC BAA 909, a genome-scale metabolic model of Treponema berlinense ATCC BAA 909: 8 reactions and 4 genes.
The model file names no subsystems; reactions are grouped by the subsystem or pathway that their identifiers have in BiGG, VMH, KEGG or MetaCyc, so a group may be only a fragment of its pathway.

reaction | equation | compartment | EC | gene rule | PMID
Fumarase | Fumarate + H2O ⇌ L-Malate | cytosol | 4.2.1.2 | - | -
Malate dehydrogenase | L-Malate + NAD+ ⇌ H+ + NADH + Oxaloacetate | cytosol | 1.1.1.37 | B5D47_RS00030 [WP_078929676_1] | -
Citrate synthase | Acetyl-CoA + H2O + Oxaloacetate → Citrate + CoA + H+ | cytosol | 2.3.3.3 | B5D47_RS06960 [WP_078931119_1] | -
Aconitase | Citrate ⇌ Isocitrate | cytosol | 4.2.1.3 | B5D47_RS03350 [WP_078930398_1] | -
Aconitase (half-reaction B, Isocitrate hydro-lyase) | Cis-Aconitate + H2O ⇌ Isocitrate | cytosol | 4.2.1.3 | B5D47_RS03350 [WP_078930398_1] | -
Isocitrate dehydrogenase (NADP) | Isocitrate + NADP+ ⇌ 2-Oxoglutarate + CO2 + NADPH | cytosol | 1.1.1.42 | B5D47_RS00980 [WP_078929937_1] | -
Aconitase (half-reaction A, Citrate hydro-lyase) | Citrate ⇌ Cis-Aconitate + H2O | cytosol | 4.2.1.3 | B5D47_RS03350 [WP_078930398_1] | -
Succinate dehydrogenase | FADH2 + Fumarate → FAD + Succinate | cytosol | 1.3.5.1 | - | -

Genes: B5D47_RS03350, B5D47_RS06960, B5D47_RS00980, B5D47_RS00030

Subsystem: Citric Acid Cycle